EMBL GEMs Olivibacter sitiensis DSM 17696: Riboflavin metabolism
Organism: Olivibacter sitiensis DSM 17696
3 reactions and 3 genes.
The model file names no subsystems; reactions are grouped by the subsystem or pathway that their identifiers have in BiGG, VMH, KEGG or MetaCyc, so a group may be only a fragment of its pathway.

reaction | equation | compartment | EC | gene rule | PMID
ACP1 FMN | FMN + H2O → Phosphate + Riboflavin | cytosol | 3.1.3.2 | WP_028296993.1 | -
GTP cyclohydrolase II | GTP + 3 H2O → Formate + 2 H+ + Diphosphate + 2 5 Diamino 6 hydroxy 4 5 phosphoribosylamino pyrimidine | cytosol | - | WP_028298718.1 | -
Diaminohydroxyphosphoribosylaminopyrimidine deaminase | H+ + H2O + 2 5 Diamino 6 hydroxy 4 5 phosphoribosylamino pyrimidine → 5-Amino-6-(5'-phosphoribosylamino)uracil + Ammonium | cytosol | - | WP_028298497.1 | -

Genes: WP_028296993.1, WP_028298497.1, WP_028298718.1